(R)-mevalonate degradation in Azospirillum thermophilum

Class: Metabolic intermediate metabolism. Proteins placed by automatic annotation (unreviewed entries).

Sub-pathway: (S)-3-hydroxy-3-methylglutaryl-CoA from (R)-mevalonate
Step 1 of 1: hydroxymethylglutaryl-CoA reductase (EC 1.1.1.88). Genes: DEW08_01045 (A0A2S2CKB1)
  (R)-mevalonate + 2 NAD(+) + CoA = (3S)-3-hydroxy-3-methylglutaryl-CoA + 2 NADH + 2 H(+) [RHEA:14833]
